A KEGG organism pathway
Organism: Trueperella bialowiezensis (Prokaryotes > Bacteria > Actinomycetota > Trueperella)
The steps and any description are KEGG's general ones. This genome's genes are matched to them by orthology.

[Reaction sequence 1]
1) Pyruvate + Thiamin diphosphate => 2-(alpha-Hydroxyethyl)thiamine diphosphate. Pyruvate + Thiamin diphosphate <=> 2-(alpha-Hydroxyethyl)thiamine diphosphate + CO2 (R00014, EC 1.2.4.1). Catalysed by pyruvate dehydrogenase E1 component: aceE (NCTC13354_00244).
2) 2-(alpha-Hydroxyethyl)thiamine diphosphate + Enzyme N6-(lipoyl)lysine <=> [Dihydrolipoyllysine-residue acetyltransferase] S-acetyldihydrolipoyllysine + Thiamin diphosphate (R03270, EC 1.2.4.1). Catalysed by pyruvate dehydrogenase E1 component: aceE.
3) [Dihydrolipoyllysine-residue acetyltransferase] S-acetyldihydrolipoyllysine => Acetyl-CoA + Enzyme N6-(dihydrolipoyl)lysine. Acetyl-CoA + Enzyme N6-(dihydrolipoyl)lysine <=> CoA + [Dihydrolipoyllysine-residue acetyltransferase] S-acetyldihydrolipoyllysine (R02569, EC 2.3.1.12). Catalysed by pyruvate dehydrogenase E2 component (dihydrolipoyllysine-residue acetyltransferase): dlaT (NCTC13354_00226).
- Alternative to steps 1-3: Pyruvate => Acetyl-CoA. Pyruvate + CoA + NAD+ <=> Acetyl-CoA + CO2 + NADH + H+ (R00209, EC 1.2.1.104). Catalysed by pyruvate dehydrogenase E1 component: aceE; dihydrolipoyl dehydrogenase: pdhD (NCTC13354_00225); pyruvate dehydrogenase E2 component (dihydrolipoyllysine-residue acetyltransferase): dlaT.
4) Enzyme N6-(dihydrolipoyl)lysine <=> Enzyme N6-(lipoyl)lysine. Enzyme N6-(dihydrolipoyl)lysine + NAD+ <=> Enzyme N6-(lipoyl)lysine + NADH + H+ (R07618, EC 1.8.1.4). Catalysed by dihydrolipoyl dehydrogenase: pdhD.

[Reaction sequence 2]
1) Octanoyl-[acp] => [Lipoyl-carrier protein E2]-N6-octanoyl-L-lysine. Octanoyl-[acp] + Lipoyl-carrier protein E2 <=> [Lipoyl-carrier protein E2]-N6-octanoyl-L-lysine + Acyl-carrier protein (R12427, EC 2.3.1.181). Catalysed by lipoyl(octanoyl) transferase: lipB (NCTC13354_00653).
2) [Lipoyl-carrier protein E2]-N6-octanoyl-L-lysine => Enzyme N6-(dihydrolipoyl)lysine. [Lipoyl-carrier protein E2]-N6-octanoyl-L-lysine + [Fe-S] cluster scaffold protein carrying a [4Fe-4S]2+ cluster + 2 S-Adenosyl-L-methionine + 2 Reduced [2Fe-2S] ferredoxin + 8 H+ <=> Enzyme N6-(dihydrolipoyl)lysine + [Fe-S] cluster scaffold protein + 2 Hydrogen sulfide + 4 Fe2+ + 2 L-Methionine + 2 5'-Deoxyadenosine + 2 Oxidized [2Fe-2S] ferredoxin (R12423, EC 2.8.1.8). Catalysed by lipoyl synthase: lipA (NCTC13354_00654).
3) From the substrate of step 1: Octanoyl-[acp] => [Glycine cleavage system H]-N6-octanoyl-L-lysine. Octanoyl-[acp] + Glycine cleavage system H <=> [Glycine cleavage system H]-N6-octanoyl-L-lysine + Acyl-carrier protein (R12428, EC 2.3.1.181). Catalysed by lipoyl(octanoyl) transferase: lipB.
4) [Glycine cleavage system H]-N6-octanoyl-L-lysine => Dihydrolipoylprotein. [Glycine cleavage system H]-N6-octanoyl-L-lysine + [Fe-S] cluster scaffold protein carrying a [4Fe-4S]2+ cluster + 2 S-Adenosyl-L-methionine + 2 Reduced [2Fe-2S] ferredoxin + 8 H+ <=> Dihydrolipoylprotein + [Fe-S] cluster scaffold protein + 2 Hydrogen sulfide + 4 Fe2+ + 2 L-Methionine + 2 5'-Deoxyadenosine + 2 Oxidized [2Fe-2S] ferredoxin (R12424, EC 2.8.1.8). Catalysed by lipoyl synthase: lipA.

[Reaction sequence 3]
1) Glycine + Lipoylprotein <=> [Protein]-S8-aminomethyldihydrolipoyllysine + CO2 (R03425, EC 1.4.4.2). Catalysed by glycine cleavage system P protein (glycine dehydrogenase): gcvP (NCTC13354_01803).
2) [Protein]-S8-aminomethyldihydrolipoyllysine + Tetrahydrofolate <=> Dihydrolipoylprotein + 5,10-Methylenetetrahydrofolate + Ammonia (R04125, EC 2.1.2.10). Catalysed by glycine cleavage system T protein (aminomethyltransferase): gcvT (NCTC13354_01802).
3) Dihydrolipoylprotein <=> Lipoylprotein. Dihydrolipoylprotein + NAD+ <=> Lipoylprotein + NADH + H+ (R03815, EC 1.8.1.4). Catalysed by dihydrolipoyl dehydrogenase: pdhD.
4) From the substrate of step 2: Glycine + Tetrahydrofolate => Ammonia + 5,10-Methylenetetrahydrofolate. Glycine + Tetrahydrofolate + NAD+ <=> 5,10-Methylenetetrahydrofolate + Ammonia + CO2 + NADH + H+ (R01221, EC 1.4.1.27). Catalysed by glycine cleavage system P protein (glycine dehydrogenase): gcvP; dihydrolipoyl dehydrogenase: pdhD; glycine cleavage system T protein (aminomethyltransferase): gcvT; glycine cleavage system H protein: gcvH (NCTC13354_01801).

[Further reactions]
- 2-Oxoglutarate + Thiamin diphosphate => 3-Carboxy-1-hydroxypropyl-ThPP. 2-Oxoglutarate + Thiamin diphosphate <=> 3-Carboxy-1-hydroxypropyl-ThPP + CO2 (R00621, EC 1.2.4.2). Catalysed by multifunctional 2-oxoglutarate metabolism enzyme: kgd (NCTC13354_01464).
- 3-Carboxy-1-hydroxypropyl-ThPP + Enzyme N6-(lipoyl)lysine <=> [Dihydrolipoyllysine-residue succinyltransferase] S-succinyldihydrolipoyllysine + Thiamin diphosphate (R03316, EC 1.2.4.2). Catalysed by multifunctional 2-oxoglutarate metabolism enzyme: kgd.
- [Dihydrolipoyllysine-residue succinyltransferase] S-succinyldihydrolipoyllysine => Succinyl-CoA + Enzyme N6-(dihydrolipoyl)lysine. Succinyl-CoA + Enzyme N6-(dihydrolipoyl)lysine <=> CoA + [Dihydrolipoyllysine-residue succinyltransferase] S-succinyldihydrolipoyllysine (R02570, EC 2.3.1.61). Catalysed by multifunctional 2-oxoglutarate metabolism enzyme: kgd.
- (R)-Lipoate => Lipoyl-AMP. ATP + (R)-Lipoate <=> Diphosphate + Lipoyl-AMP (R07770, EC 6.3.1.20). Catalysed by lipoate---protein ligase: lplA (NCTC13354_01713).
- Octanoic acid => [Lipoyl-carrier protein E2]-N6-octanoyl-L-lysine. ATP + Octanoic acid + Lipoyl-carrier protein E2 <=> [Lipoyl-carrier protein E2]-N6-octanoyl-L-lysine + AMP + Diphosphate (R12429, EC 6.3.1.20). Catalysed by lipoate---protein ligase: lplA.
- (R)-Lipoate => Lipoylprotein. ATP + (R)-Lipoate + Glycine cleavage system H <=> Lipoylprotein + AMP + Diphosphate (R12433, EC 6.3.1.20). Catalysed by lipoate---protein ligase: lplA.
- Dihydrolipoate => Dihydrolipoyl-AMP. ATP + Dihydrolipoate <=> Dihydrolipoyl-AMP + Diphosphate (R12434). Catalysed by lipoate---protein ligase: lplA.
- (R)-Lipoate => Enzyme N6-(lipoyl)lysine. ATP + (R)-Lipoate + Lipoyl-carrier protein E2 <=> Enzyme N6-(lipoyl)lysine + AMP + Diphosphate (R12449, EC 6.3.1.20). Catalysed by lipoate---protein ligase: lplA.

Name of this pathway: Lipoic acid metabolism - Trueperella bialowiezensis
KEGG pathway tbw00785
Class: Metabolism > Metabolism of cofactors and vitamins

[Modules complete in this genome]
- Glycine cleavage system (M00621)
- Pyruvate oxidation, pyruvate => acetyl-CoA (M00307)
- Lipoic acid biosynthesis, plants and bacteria, octanoyl-ACP => dihydrolipoyl-E2/H (M00881)
